L-threonine biosynthesis in Brassica oleracea var. oleracea

Class: Amino-acid biosynthesis. Proteins placed by automatic annotation (unreviewed entries).

Sub-pathway: L-threonine from L-aspartate
Step 1 of 5: aspartate kinase (EC 2.7.2.4). Genes: Bo2g011180 (A0A0D3AIT5), Bo3g009580 (A0A0D3B125), Bo9g167860 (A0A0D3EFT8)
  L-aspartate + ATP = 4-phospho-L-aspartate + ADP [RHEA:23776]
Step 1 of 5: aspartate kinase (EC 2.7.2.4); homoserine dehydrogenase (EC 1.1.1.3). Genes: Bo1g021950 (A0A0D3A4H5), Bo5g065830 (A0A0D3CF48)
  L-aspartate + ATP = 4-phospho-L-aspartate + ADP [RHEA:23776]
  L-homoserine + NADP(+) = L-aspartate 4-semialdehyde + NADPH + H(+) [RHEA:15761]
Step 3 of 5: homoserine dehydrogenase (EC 1.1.1.3). Genes: Bo9g150080 (A0A0D3EDK0)
  L-homoserine + NADP(+) = L-aspartate 4-semialdehyde + NADPH + H(+) [RHEA:15761]
Step 4 of 5: homoserine kinase (EC 2.7.1.39). Genes: Bo3g092290 (A0A0D3BE83), Bo7g014700 (A0A0D3D3H0), Bo9g024410 (A0A0D3E343)
  L-homoserine + ATP = O-phospho-L-homoserine + ADP + H(+) [RHEA:13985]
Step 5 of 5: threonine synthase (EC 4.2.3.1). Genes: Bo1g014910 (A0A0D3A3B8), Bo2g079040 (A0A0D3AQ67), Bo3g175960 (A0A0D3BMA5), Bo9g027620 (A0A0D3E3G6)
  O-phospho-L-homoserine + H2O = L-threonine + phosphate [RHEA:10840]

Not placed at a step:
Other members. Genes: Bo2g041340 (A0A0D3AM20), Bo5g020090 (A0A0D3CA95)
